Organism: Phyllostachys edulis
Source: MapMan bin assignment (PLAZA 5.0)

Cyclic pyranopterin monophosphate synthase (1):
PH02Gene40577

Accessory protein (1):
PH02Gene46178

MapMan bin: Coenzyme metabolism > molybdenum cofactor biosynthesis > precursor Z biosynthesis
Identifier: 7.1.1
Parent bin: Coenzyme metabolism > molybdenum cofactor biosynthesis
Child terms with annotated genes: Coenzyme metabolism > molybdenum cofactor biosynthesis > precursor Z biosynthesis > cyclic pyranopterin monophosphate synthase (CNX2) (1); Coenzyme metabolism > molybdenum cofactor biosynthesis > precursor Z biosynthesis > accessory protein (CNX3) (1)
